Organism: Mixia osmundae IAM 14324. Proteins placed by automatic annotation (unreviewed entries).

Sub-pathway: CDP-diacylglycerol from sn-glycerol 3-phosphate
Step 3 of 3: phosphatidate cytidylyltransferase (EC 2.7.7.41). Genes: Mo00889 (E5Q_00889, G7DUI0)
  a 1,2-diacyl-sn-glycero-3-phosphate + CTP + H(+) = a CDP-1,2-diacyl-sn-glycerol + diphosphate [RHEA:16229]

Not placed at a step:
Other members. Genes: Mo05129 (E5Q_05129, G7E6I3)

Pathway: CDP-diacylglycerol biosynthesis (phospholipid metabolism) in Mixia osmundae IAM 14324.
